Organism: alpha proteobacterium IMCC14465. Proteins placed by automatic annotation (unreviewed entries).

Sub-pathway: heme A from heme O
Step 1 of 1: heme a synthase (EC 1.17.99.9). Genes: ctaA (IMCC14465_01970, J9DI62)
  Fe(II)-heme o + 2 A + H2O = Fe(II)-heme a + 2 AH2 [RHEA:63388]

Pathway: heme A biosynthesis (porphyrin-containing compound metabolism) in alpha proteobacterium IMCC14465.
